Clostridium sp. LBM24168
========================

Carbohydrate-active enzymes of this genome, by CAZy family (locus or protein name [GenBank protein]).
Taxonomy ID: 3450749
Lineage: cellular organisms; Bacteria; Bacillati; Bacillota; Clostridia; Eubacteriales; Clostridiaceae; Clostridium; unclassified Clostridium
Glycoside Hydrolases (GH) in 18 proteins; GlycosylTransferases (GT) in 30 proteins; Carbohydrate Esterases (CE) in 4 proteins; Carbohydrate-Binding Modules (CBM) in 7 proteins

GH13 (1): ACSVC9_14215 (GlgB) [YAW01601.1]
GH23 (3): ACSVC9_11925 [YAV99362.1]; ACSVC9_01845 [YAW00384.1]; ACSVC9_11995 [YAV99374.1]
GH25 (2): ACSVC9_10290 [YAV99067.1]; ACSVC9_10210 [YAV99051.1]
GH31 (1): ACSVC9_00575 [YAW00148.1]
GH73 (1): ACSVC9_15185 [YAV99929.1]
GH77 (1): ACSVC9_00625 (MalQ) [YAW00158.1]
GH130 (1): ACSVC9_10870 [YAV99180.1]
GHnc (3): ACSVC9_12695 (fragment) [YAV99502.1]; ACSVC9_10395 [YAV99088.1]; ACSVC9_11330 [YAV99268.1]
GT2 (7): ACSVC9_13155 [YAV99589.1]; ACSVC9_11225 [YAW01577.1]; ACSVC9_05925 [YAW01149.1]; ACSVC9_11130 [YAV99230.1]; ACSVC9_07145 [YAW01549.1]; ACSVC9_09380 [YAV98894.1]; ACSVC9_09180 [YAV98855.1]
GT4 (8): ACSVC9_11150 [YAV99234.1]; ACSVC9_15335 [YAV99957.1]; ACSVC9_08225 [YAV98676.1]; ACSVC9_15360 [YAV99962.1]; ACSVC9_11120 [YAV99228.1]; ACSVC9_11170 [YAV99238.1]; ACSVC9_03950 [YAW00781.1]; ACSVC9_11235 [YAV99250.1]
GT5 (1): ACSVC9_14210 (GlgA) [YAV99777.1]
GT26 (1): ACSVC9_11105 [YAW01576.1]
GT28 (3): ACSVC9_15415 [YAV99973.1]; ACSVC9_08165 [YAV98664.1]; ACSVC9_09565 [YAV98930.1]
GT35 (1): ACSVC9_14205 [YAV99776.1]
GT51 (1): ACSVC9_11075 [YAV99220.1]
GT84+GH189+GH94 (1): ACSVC9_12395 [YAV99450.1]
GT108 (1): ACSVC9_10875 [YAV99181.1]
GT119 (3): ACSVC9_01950 (RodA) [YAW00402.1]; ACSVC9_05385 (SpovE) [YAW01042.1]; ACSVC9_12990 [YAV99556.1]
GTnc (3): ACSVC9_09315 (PseG) [YAV98882.1]; ACSVC9_11230 (fragment) [YAV99249.1]; ACSVC9_15510 (WecB) [YAV99990.1]
CE4 (4): ACSVC9_01355 [YAW00291.1]; ACSVC9_11095 (PdaA) [YAV99224.1]; ACSVC9_11340 (PdaB) [YAV99270.1]; ACSVC9_03410 [YAW00677.1]
CBM34+GH13 (1): ACSVC9_14200 [YAV99775.1]
CBM50 (3): ACSVC9_10355 [YAV99080.1]; ACSVC9_15380 [YAV99966.1]; ACSVC9_01160 [YAW00254.1]
CBM50+CBM50 (1): ACSVC9_09785 [YAV98971.1]
CBM50+CBM50+GH18 (2): ACSVC9_08090 [YAV98650.1]; ACSVC9_03545 [YAW01523.1]